Methylglyoxal degradation in Noviherbaspirillum autotrophicum

Class: Secondary metabolite metabolism. Proteins placed by automatic annotation (unreviewed entries).

Sub-pathway: (R)-lactate from methylglyoxal
Step 1 of 2: lactoylglutathione lyase (EC 4.4.1.5). Genes: TSA66_11185 (A0A0C2BJ65)
  (R)-S-lactoylglutathione = methylglyoxal + glutathione [RHEA:19069]
Step 2 of 2: hydroxyacylglutathione hydrolase (EC 3.1.2.6). Genes: gloB (TSA66_08845, A0A0C2BI86)
  an S-(2-hydroxyacyl)glutathione + H2O = a 2-hydroxy carboxylate + glutathione + H(+) [RHEA:21864]

Not placed at a step:
Other members. Genes: TSA66_15305 (A0A0C2BV04)
